One subsystem of EMBL GEMs Lentibacillus amyloliquefaciens LAM0015, a genome-scale metabolic model of Lentibacillus amyloliquefaciens LAM0015: 78 reactions and 70 genes.
The model file names no subsystems; reactions are grouped by the subsystem or pathway that their identifiers have in BiGG, VMH, KEGG or MetaCyc, so a group may be only a fragment of its pathway.

1. 2-dehydro-D-gluconate reductase (NADH)
   H+ + Nicotinamide adenine dinucleotide - reduced + 2-Dehydro-D-gluconate -> D-Gluconate + Nicotinamide adenine dinucleotide  (cytosol)
   Genes: WP_068447589.1

2. Gluconokinase, EC 2.7.1.12
   ATP + D-Gluconate -> 6-Phospho-D-gluconate + ADP + H+  (cytosol)
   Genes: WP_068447218.1

3. 2-dehydro-D-gluconate reductase (NADPH), EC 1.1.1.215
   H+ + Nicotinamide adenine dinucleotide phosphate - reduced + 2-Dehydro-D-gluconate -> D-Gluconate + Nicotinamide adenine dinucleotide phosphate  (cytosol)
   Genes: WP_068447589.1

4. 2hh24dd hydratase
   H2O + 2-Hydroxyhepta-2-4-dienedioate -> 2,4-Dihydroxyhept-2-enedioate  (cytosol)
   Genes: WP_082684247.1

5. 2,4-dihydroxyhept-2-ene-1,7-dioic acid aldolase, EC 4.1.2.52
   2,4-Dihydroxyhept-2-enedioate -> Pyruvate + Succinic semialdehyde  (cytosol)

6. Methylisocitrate lyase, EC 4.1.3.30
   Methylisocitrate <-> Pyruvate + Succinate  (cytosol)
   Genes: WP_068445024.1

7. 3-oxoacid CoA-transferase (Succinyl-CoA: 3-methylbutanoate)
   Succinyl-CoA + 3-Methylbutanoic acid <-> Succinate + Isovaleryl-CoA  (cytosol)
   Genes: WP_068446500.1

8. 4-methyl-2-oxopentaoate dehydrogenase (ferredoxin)
   4-Methyl-2-oxopentanoate + Coenzyme A + Ferredoxin (oxidized form 4:2) <-> CO2 + H+ + Isovaleryl-CoA + Ferredoxin (reduced form 4:2)  (cytosol)

9. Butyraldehyde:ferredoxin oxidoreductase
   Butanal + H2O + Ferredoxin (oxidized form 4:2) <-> Butyrate (n-C4:0) + 3 H+ + Ferredoxin (reduced form 4:2)  (cytosol)

10. 3-methyl-2-oxopentanoate dehydrogenase (ferredoxin)
   (S)-3-Methyl-2-oxopentanoate + Coenzyme A + Ferredoxin (oxidized form 4:2) <-> CO2 + H+ + 2-Methylbutanoyl-CoA + Ferredoxin (reduced form 4:2)  (cytosol)

11. Arbutin 6-phosphate glucohydrolase, EC 3.2.1.86
   Arbutin 6-phosphate + H2O -> D-Glucose 6-phosphate + Hydroquinone  (cytosol)
   Genes: WP_068447325.1

12. Phosphoglucomutase, EC 5.4.2.5
   D-Glucose 1-phosphate <-> D-Glucose 6-phosphate  (cytosol)
   Genes: WP_068446018.1

13. N-acetylmuramate 6-phosphate hydrolase, EC 4.2.1.126
   N-acetylmuramate 6-phosphate + H2O -> N-Acetyl-D-glucosamine 6-phosphate + D-Lactate  (cytosol)
   Genes: WP_068447690.1 or WP_082684245.1

14. N-acetylglucosamine-6-phosphate deacetylase, EC 3.5.1.25
   N-Acetyl-D-glucosamine 6-phosphate + H2O -> Acetate + D-Glucosamine 6-phosphate  (cytosol)
   Genes: WP_068448462.1

15. Glucosamine-6-phosphate deaminase, EC 3.5.99.6
   D-Glucosamine 6-phosphate + H2O -> D-Fructose 6-phosphate + Ammonium  (cytosol)
   Genes: WP_068447750.1

16. Mannose-6-phosphate isomerase, EC 5.3.1.8
   D-Mannose 6-phosphate <-> D-Fructose 6-phosphate  (cytosol)
   Genes: WP_068447318.1

17. Sorbitol-6-phosphate dehydrogenase, EC 1.1.1.140
   Nicotinamide adenine dinucleotide + D-Sorbitol 6-phosphate <-> D-Fructose 6-phosphate + H+ + Nicotinamide adenine dinucleotide - reduced  (cytosol)
   Genes: WP_068445405.1

18. N-acetylmannosamine 6-phosphate epimerase, EC 5.1.3.9
   N-Acetyl-D-mannosamine 6-phosphate <-> N-Acetyl-D-glucosamine 6-phosphate  (cytosol)
   Genes: WP_068447002.1

19. N-Acetylneuraminate lyase, EC 4.1.3.3
   N-Acetylneuraminate -> N-Acetyl-D-mannosamine + Pyruvate  (cytosol)
   Genes: WP_068447004.1

20. N-acetyl-D-mannosamine kinase, EC 2.7.1.60
   N-Acetyl-D-mannosamine + ATP -> N-Acetyl-D-mannosamine 6-phosphate + ADP + H+  (cytosol)
   Genes: WP_068447803.1

21. Adenosine hydrolase, EC 3.2.2.8
   Adenosine + H2O -> Adenine + D-Ribose  (cytosol)
   Genes: WP_068447912.1

22. Ribokinase, EC 2.7.1.15
   ATP + D-Ribose -> ADP + H+ + Alpha-D-Ribose 5-phosphate  (cytosol)
   Genes: WP_068445391.1 or WP_068446640.1 or WP_068447562.1

23. Phosphopentomutase, EC 5.4.2, 5.4.2.2, 5.4.2.7
   Alpha-D-Ribose 1-phosphate <-> Alpha-D-Ribose 5-phosphate  (cytosol)
   Genes: WP_068442141.1 or WP_068442688.1

24. Alcohol dehydrogenase (glycerol), EC 1.1.1.72
   D-Glyceraldehyde + H+ + Nicotinamide adenine dinucleotide - reduced <-> Glycerol + Nicotinamide adenine dinucleotide  (cytosol)

25. Glycerol dehydrogenase, EC 1.1.1.6
   Glycerol + Nicotinamide adenine dinucleotide -> Dihydroxyacetone + H+ + Nicotinamide adenine dinucleotide - reduced  (cytosol)
   Genes: WP_068447403.1

26. Glycerol kinase, EC 2.7.1.30
   ATP + Glycerol -> ADP + Glycerol 3-phosphate + H+  (cytosol)
   Genes: WP_068447822.1

27. Aldehyde dehydrogenase (propanal, NADP)
   H2O + Nicotinamide adenine dinucleotide phosphate + Propanal -> 2 H+ + Nicotinamide adenine dinucleotide phosphate - reduced + Propionate (n-C3:0)  (cytosol)
   Genes: WP_068447734.1

28. Acetate-CoA ligase (ADP-forming), EC 6.2.1.13
   ATP + Coenzyme A + Propionate (n-C3:0) -> ADP + Phosphate + Propanoyl-CoA  (cytosol)
   Genes: WP_068445914.1

29. 2-methylcitrate synthase, EC 2.3.3.5
   H2O + Oxaloacetate + Propanoyl-CoA -> 2-Methylcitrate + Coenzyme A + H+  (cytosol)

30. 2-methylcitrate dehydratase, EC 4.2.1.79
   2-Methylcitrate -> Cis-2-Methylaconitate + H2O  (cytosol)
   Genes: WP_068448448.1

31. 2-methylisocitrate dehydratase, EC 4.2.1.99
   Cis-2-Methylaconitate + H2O <-> Methylisocitrate  (cytosol)
   Genes: WP_068445894.1

32. Phosphate acetyltransferase, EC 2.3.1.8
   Phosphate + Propanoyl-CoA -> Coenzyme A + Propanoyl phosphate  (cytosol)
   Genes: WP_068446801.1

33. Propionate kinase, EC 2.7.2.15
   ADP + Propanoyl phosphate <-> ATP + Propionate (n-C3:0)  (cytosol)
   Genes: WP_068443747.1

34. Aldehyde dehydrogenase (butanal, NAD)
   Butanal + H2O + Nicotinamide adenine dinucleotide -> Butyrate (n-C4:0) + 2 H+ + Nicotinamide adenine dinucleotide - reduced  (cytosol)
   Genes: WP_068446345.1 or WP_082684237.1

35. Allantoate amidohydrolase, EC 3.5.3.9
   Allantoate + 2 H+ + 2 H2O -> CO2 + 2 Ammonium + (-)-Ureidoglycolate  (cytosol)
   Genes: WP_068444163.1 or WP_068448061.1

36. L-fucose isomerase, EC 5.3.1.3
   D Arabinose <-> D-Ribulose  (cytosol)
   Genes: WP_068441476.1

37. L-arabinose isomerase, EC 5.3.1.4
   L-Arabinose <-> L-Ribulose  (cytosol)

38. L-ribulokinase (L-ribulose), EC 2.7.1.16
   ATP + L-Ribulose -> ADP + H+ + L-Ribulose 5-phosphate  (cytosol)
   Genes: WP_068445380.1

39. L-ribulose-phosphate 4-epimerase, EC 5.1.3.4
   L-Ribulose 5-phosphate <-> D-Xylulose 5-phosphate  (cytosol)
   Genes: WP_068445382.1

40. 6-phospho-beta-glucosidase
   H2O + 6pgg c -> D-Glucose 6-phosphate + D-Glucose  (cytosol)
   Genes: WP_068447325.1

41. Xylose isomerase, EC 5.3.1.5
   D-Glucose <-> D-Fructose  (cytosol)
   Genes: WP_068447070.1

42. Hexokinase (D-fructose:ATP), EC 2.7.1.4
   ATP + D-Fructose -> ADP + D-Fructose 6-phosphate + H+  (cytosol)
   Genes: WP_068447312.1

43. Cytidine hydrolase, EC 3.2.2.8
   Cytidine + H2O -> Cytosine + D-Ribose  (cytosol)
   Genes: WP_068444116.1

44. Deoxyribokinase, EC 2.7.1.15
   ATP + Deoxyribose -> 2-Deoxy-D-ribose 5-phosphate + ADP + H+  (cytosol)
   Genes: WP_068445391.1 or WP_068446640.1 or WP_068447562.1

45. Deoxyribose-phosphate aldolase, EC 4.1.2.4
   2-Deoxy-D-ribose 5-phosphate -> Acetaldehyde + Glyceraldehyde 3-phosphate  (cytosol)
   Genes: WP_068443025.1 or WP_068447024.1

46. Aldehyde dehydrogenase (acetaldehyde, NAD), EC 1.2.1.5
   Acetaldehyde + H2O + Nicotinamide adenine dinucleotide -> Acetate + 2 H+ + Nicotinamide adenine dinucleotide - reduced  (cytosol)
   Genes: WP_068441377.1 or WP_068445355.1 or WP_068446345.1 or WP_068447414.1 or WP_068447734.1 or WP_082684237.1 or (WP_068441377.1 and WP_068442723.1)

47. Aldehyde dehydrogenase (acetaldehyde, NADP), EC 1.2.1.5
   Acetaldehyde + H2O + Nicotinamide adenine dinucleotide phosphate -> Acetate + 2 H+ + Nicotinamide adenine dinucleotide phosphate - reduced  (cytosol)
   Genes: WP_068447734.1

48. Tagatose-bisphosphate aldolase, EC 4.1.2.40
   D-Tagatose 1,6-biphosphate <-> Dihydroxyacetone phosphate + Glyceraldehyde 3-phosphate  (cytosol)

49. Alkaline phosphatase, EC 3.1.3.2
   Dihydroxyacetone phosphate + H2O -> Dihydroxyacetone + Phosphate  (cytosol)
   Genes: WP_082684149.1

50. Rhamnulose-1-phosphate aldolase, EC 4.1.2.19
   L-Rhamnulose 1-phosphate <-> Dihydroxyacetone phosphate + L-Lactaldehyde  (cytosol)

51. Lactaldehyde dehydrogenase, EC 1.2.1.22
   H2O + L-Lactaldehyde + Nicotinamide adenine dinucleotide -> 2 H+ + L-Lactate + Nicotinamide adenine dinucleotide - reduced  (cytosol)
   Genes: WP_068446345.1 or WP_068447734.1 or WP_082684237.1

52. Phosphopentomutase 2 (deoxyribose), EC 5.4.2.7
   2-Deoxy-D-ribose 1-phosphate <-> 2-Deoxy-D-ribose 5-phosphate  (cytosol)
   Genes: WP_068442688.1

53. Beta-fructofuranosidase, EC 3.2.1.26
   H2O + Sucrose 6-phosphate -> D-Fructose + D-Glucose 6-phosphate  (cytosol)
   Genes: WP_068444348.1

54. Fructose-1-phosphate kinase, EC 2.7.1.56
   ATP + D-Fructose 1-phosphate -> ADP + D-Fructose 1,6-bisphosphate + H+  (cytosol)
   Genes: WP_068447459.1

55. Galactitol-1-phosphate dehydrogenase, EC 1.1.1.251, 1.1.1.
   Galactitol 1-phosphate + Nicotinamide adenine dinucleotide <-> H+ + Nicotinamide adenine dinucleotide - reduced + D-Tagatose 6-phosphate  (cytosol)

56. Phosphofructokinase, EC 2.7.1.56
   ATP + D-Tagatose 6-phosphate -> ADP + H+ + D-Tagatose 1,6-biphosphate  (cytosol)
   Genes: WP_068443696.1 or WP_068447354.1

57. Hydroxypyruvate reductase (NADH), EC 1.1.1.81
   H+ + Hydroxypyruvate + Nicotinamide adenine dinucleotide - reduced -> (R)-Glycerate + Nicotinamide adenine dinucleotide  (cytosol)
   Genes: WP_068447434.1 or WP_068447589.1

58. Hydroxypyruvate reductase (NADPH), EC 1.1.1.81
   H+ + Hydroxypyruvate + Nicotinamide adenine dinucleotide phosphate - reduced -> (R)-Glycerate + Nicotinamide adenine dinucleotide phosphate  (cytosol)
   Genes: WP_068447589.1

59. Ketoinositol reductase
   Myo-Inositol + Nicotinamide adenine dinucleotide phosphate <-> H+ + Nicotinamide adenine dinucleotide phosphate - reduced + 2-Inosose  (cytosol)
   Genes: WP_068447079.1

60. B-galactosidase, EC 3.2.1.23
   H2O + Lactose -> D-Galactose + D-Glucose  (periplasm)
   Genes: WP_082684233.1

61. Methylmalonyl-CoA decarboxylase, EC 4.1.1.9
   H+ + (S)-Methylmalonyl-CoA -> CO2 + Propanoyl-CoA  (cytosol)

62. 2-oxopent-4-enoate hydratase, EC 4.2.1.80
   H2O + 2-Oxopent-4-enoate -> 4-Hydroxy-2-oxopentanoate  (cytosol)
   Genes: WP_068446003.1 or WP_068447396.1 or WP_082684247.1

63. 4-hydroxy-2-oxopentanoate aldolase, EC 4.1.3.39
   4-Hydroxy-2-oxopentanoate -> Acetaldehyde + Pyruvate  (cytosol)
   Genes: WP_068447392.1

64. Phosphoglycolate phosphatase, EC 3.1.3.18
   2-Phosphoglycolate + H2O -> Glycolate + Phosphate  (cytosol)
   Genes: WP_068447810.1

65. Glycolate oxidase
   Glycolate + Ubiquinone-8 -> Glyoxylate + Ubiquinol-8  (cytosol)
   Genes: WP_082684096.1

66. Glycolate oxidase
   Glycolate + Menaquinone 8 -> Glyoxylate + Menaquinol 8  (cytosol)
   Genes: WP_082684096.1

67. Glycolate oxidase
   2-Demethylmenaquinone 8 + Glycolate -> 2-Demethylmenaquinol 8 + Glyoxylate  (cytosol)
   Genes: WP_082684096.1

68. Phosphomannomutase, EC 5.4.2.8
   D-Mannose 1-phosphate <-> D-Mannose 6-phosphate  (cytosol)
   Genes: WP_068446784.1

69. L-rhamnose isomerase, EC 5.3.1.14
   L-Rhamnose <-> L-Rhamnulose  (cytosol)
   Genes: WP_068445406.1

70. Rhamnulokinase, EC 2.7.1.5
   ATP + L-Rhamnulose -> ADP + H+ + L-Rhamnulose 1-phosphate  (cytosol)
   Genes: WP_068445408.1

71. Sucrose hydrolyzing enzyme, EC 3.2.1.48
   H2O + Sucrose -> D-Fructose + D-Glucose  (cytosol)
   Genes: WP_068444348.1

72. Trehalose-6-phosphate hydrolase, EC 3.2.1.93
   H2O + Alpha,alpha'-Trehalose 6-phosphate -> D-Glucose 6-phosphate + D-Glucose  (cytosol)
   Genes: WP_068444683.1

73. UDPglucose 4-epimerase, EC 5.1.3.2
   UDPglucose <-> UDPgalactose  (cytosol)
   Genes: WP_068445296.1 or WP_068446746.1 or WP_068448309.1

74. Uridine hydrolase, EC 3.2.2.3
   H2O + Uridine -> D-Ribose + Uracil  (cytosol)
   Genes: WP_068444116.1

75. Xylose isomerase, EC 5.3.1.5
   D-Xylose <-> D-Xylulose  (cytosol)
   Genes: WP_068447070.1

76. Xylulokinase, EC 2.7.1.17
   ATP + D-Xylulose -> ADP + H+ + D-Xylulose 5-phosphate  (cytosol)
   Genes: WP_068447072.1 or WP_068447265.1 or WP_082684098.1

77. Formyl-CoA Transferase, EC 2.8.3.16
   Formyl-CoA + Oxalate <-> Formate + Oxalyl-CoA  (cytosol)
   Genes: WP_068445346.1

78. Oxalyl-CoA decarboxylase, EC 4.1.1.8
   H+ + Oxalyl-CoA -> CO2 + Formyl-CoA  (cytosol)

Subsystem: Alternate Carbon Metabolism